Organism: Bimuria novae-zelandiae CBS 107.79. Proteins placed by automatic annotation (unreviewed entries).

Member: tRNA 4-demethylwyosine synthase (AdoMet-dependent) (EC 4.1.3.44). Genes: BU23DRAFT_591518 (A0A6A5UXF9)
  N(1)-methylguanosine(37) in tRNA(Phe) + pyruvate + S-adenosyl-L-methionine = 4-demethylwyosine(37) in tRNA(Phe) + 5'-deoxyadenosine + L-methionine + CO2 + H2O [RHEA:36347]
Member: tRNA(Phe) [7-(3-amino-3-carboxypropyl)wyosine(37)-O]-methyltransferase (EC 2.1.1.290); tRNA(Phe) {7-[3-amino-3-(methoxycarbonyl)propyl]wyosine(37)-N}-methoxycarbonyltransferase (EC 2.3.1.231). Genes: BU23DRAFT_547306 (A0A6A5UJR2)
  7-[(3S)-3-amino-3-carboxypropyl]wyosine(37) in tRNA(Phe) + S-adenosyl-L-methionine = 7-[(3S)-(3-amino-3-methoxycarbonyl)propyl]wyosine(37) in tRNA(Phe) + S-adenosyl-L-homocysteine [RHEA:36903]
  7-[(3S)-(3-amino-3-methoxycarbonyl)propyl]wyosine(37) in tRNA(Phe) + S-adenosyl-L-methionine + CO2 = wybutosine(37) in tRNA(Phe) + S-adenosyl-L-homocysteine + 2 H(+) [RHEA:37119]

Pathway: wybutosine-tRNA(Phe) biosynthesis (trna modification) in Bimuria novae-zelandiae CBS 107.79.
